# Ether lipid metabolism - Shewanella xiamenensis
KEGG pathway sxm00565
Organism: Shewanella xiamenensis (Prokaryotes > Bacteria > other Gammaproteobacteria > Shewanella)
The steps and any description are KEGG's general ones. This genome's genes are matched to them by orthology.
Class: Metabolism > Lipid metabolism

## Reactions
* O-1-Alk-1-enyl-2-acyl-sn-glycero-3-phosphoethanolamine => 1-(1-Alkenyl)-sn-glycero-3-phosphoethanolamine. O-1-Alk-1-enyl-2-acyl-sn-glycero-3-phosphoethanolamine + H2O <=> 1-(1-Alkenyl)-sn-glycero-3-phosphoethanolamine + Carboxylate (R07379, EC 3.1.1.4). Catalysed by phospholipase A1/A2: MKD32_04520.
* 1-Radyl-2-acyl-sn-glycero-3-phosphocholine => 1-Organyl-2-lyso-sn-glycero-3-phosphocholine. 1-Radyl-2-acyl-sn-glycero-3-phosphocholine + H2O <=> 1-Organyl-2-lyso-sn-glycero-3-phosphocholine + Carboxylate (R07387, EC 3.1.1.4). Catalysed by phospholipase A1/A2: MKD32_04520.
